Organism: Mesobacillus campisalis. Proteins placed by automatic annotation (unreviewed entries).

Sub-pathway: L-tryptophan from chorismate
Step 1 of 5: anthranilate synthase (EC 4.1.3.27). Genes: trpE (WQ57_11380, A0A0M2SUE6)
  chorismate + L-glutamine = anthranilate + pyruvate + L-glutamate + H(+) [RHEA:21732]
Step 2 of 5: anthranilate phosphoribosyltransferase (EC 2.4.2.18). Genes: trpD (WQ57_11390, A0A0M2SYS8)
  N-(5-phospho-beta-D-ribosyl)anthranilate + diphosphate = 5-phospho-alpha-D-ribose 1-diphosphate + anthranilate [RHEA:11768]
Step 3 of 5: phosphoribosylanthranilate isomerase (EC 5.3.1.24). Genes: trpF (WQ57_11400, A0A0M2SXR4)
  N-(5-phospho-beta-D-ribosyl)anthranilate = 1-(2-carboxyphenylamino)-1-deoxy-D-ribulose 5-phosphate [RHEA:21540]
Step 4 of 5: indole-3-glycerol-phosphate synthase (EC 4.1.1.48). Genes: trpC (WQ57_11395, A0A0M2SVP8)
  1-(2-carboxyphenylamino)-1-deoxy-D-ribulose 5-phosphate + H(+) = (1S,2R)-1-C-(indol-3-yl)glycerol 3-phosphate + CO2 + H2O [RHEA:23476]
Step 5 of 5: tryptophan synthase (EC 4.2.1.20). Genes: trpA (WQ57_11410, A0A0M2ST61), trpB (WQ57_11405, A0A0M2SUF3), WQ57_06110 (A0A0M2T275)
  (1S,2R)-1-C-(indol-3-yl)glycerol 3-phosphate + L-serine = D-glyceraldehyde 3-phosphate + L-tryptophan + H2O [RHEA:10532]

Pathway: L-tryptophan biosynthesis (amino-acid biosynthesis) in Mesobacillus campisalis.
